A KEGG organism pathway
Organism: Alteromonas algae (Prokaryotes > Bacteria > other Gammaproteobacteria > Alteromonas)
Projected from a reference pathway through KEGG orthologs, so not all of it need apply to this organism.
Only part of this genome's gene assignments is listed here.

Reaction sequence 1
1. Pyruvate + Thiamin diphosphate => 2-(alpha-Hydroxyethyl)thiamine diphosphate. Pyruvate + Thiamin diphosphate <=> 2-(alpha-Hydroxyethyl)thiamine diphosphate + CO2 (R00014, EC 1.2.4.1). Catalysed by pyruvate dehydrogenase E1 component: aceE (ACOJRU_13135).
2. 2-(alpha-Hydroxyethyl)thiamine diphosphate + Enzyme N6-(lipoyl)lysine <=> [Dihydrolipoyllysine-residue acetyltransferase] S-acetyldihydrolipoyllysine + Thiamin diphosphate (R03270, EC 1.2.4.1). Catalysed by pyruvate dehydrogenase E1 component: aceE.
3. [Dihydrolipoyllysine-residue acetyltransferase] S-acetyldihydrolipoyllysine <=> Acetyl-CoA + Enzyme N6-(dihydrolipoyl)lysine. Acetyl-CoA + Enzyme N6-(dihydrolipoyl)lysine <=> CoA + [Dihydrolipoyllysine-residue acetyltransferase] S-acetyldihydrolipoyllysine (R02569, EC 2.3.1.12). Catalysed by pyruvate dehydrogenase E2 component (dihydrolipoyllysine-residue acetyltransferase): aceF (ACOJRU_13130).
- Alternative to steps 1-3: Pyruvate => Acetyl-CoA. Pyruvate + CoA + NAD+ <=> Acetyl-CoA + CO2 + NADH + H+ (R00209, EC 1.2.1.104). Catalysed by pyruvate dehydrogenase E1 component: aceE; dihydrolipoyl dehydrogenase: lpdA (ACOJRU_13125); pyruvate dehydrogenase E2 component (dihydrolipoyllysine-residue acetyltransferase): aceF.
4. Enzyme N6-(dihydrolipoyl)lysine <=> Enzyme N6-(lipoyl)lysine. Enzyme N6-(dihydrolipoyl)lysine + NAD+ <=> Enzyme N6-(lipoyl)lysine + NADH + H+ (R07618, EC 1.8.1.4). Catalysed by dihydrolipoyl dehydrogenase: lpdA.

Reaction sequence 2
1. Phosphoenolpyruvate + CO2 => Oxaloacetate. Orthophosphate + Oxaloacetate <=> H2O + Phosphoenolpyruvate + CO2 (R00345, EC 4.1.1.31). Catalysed by phosphoenolpyruvate carboxylase: ppc (ACOJRU_14780).
2. Oxaloacetate <=> (S)-Malate. (S)-Malate + NAD+ <=> Oxaloacetate + NADH + H+ (R00342, EC 1.1.1.37). Catalysed by malate dehydrogenase: mdh (ACOJRU_14785).

Further reactions
- Acetyl-CoA <=> Acetyl phosphate. Acetyl-CoA + Orthophosphate <=> CoA + Acetyl phosphate (R00230, EC 2.3.1.8). Catalysed by phosphate acetyltransferase: pta (ACOJRU_06640).
- Phosphoenolpyruvate => Pyruvate. ATP + Pyruvate <=> ADP + Phosphoenolpyruvate (R00200, EC 2.7.1.40). Catalysed by pyruvate kinase: pyk (ACOJRU_10520).
- Acetate <=> Acetyl adenylate. ATP + Acetate <=> Diphosphate + Acetyl adenylate (R00316, EC 6.2.1.1). Catalysed by acetyl-CoA synthetase: acs (ACOJRU_14900).
- Acetyl adenylate <=> Acetyl-CoA. Acetyl adenylate + CoA <=> AMP + Acetyl-CoA (R00236, EC 6.2.1.1). Catalysed by acetyl-CoA synthetase: acs.
- Acetyl-CoA => Malonyl-CoA. ATP + Acetyl-CoA + HCO3- <=> ADP + Orthophosphate + Malonyl-CoA (R00742, EC 6.4.1.2). Catalysed by acetyl-CoA carboxylase, biotin carboxylase subunit: accC (ACOJRU_16715); acetyl-CoA carboxylase carboxyl transferase subunit beta: accD (ACOJRU_10990); acetyl-CoA carboxylase biotin carboxyl carrier protein: accB (ACOJRU_16710).
- Acetyl-CoA => alpha-Isopropylmalate. alpha-Isopropylmalate + CoA <=> Acetyl-CoA + 3-Methyl-2-oxobutanoic acid + H2O (R01213, EC 2.3.3.13). Catalysed by 2-isopropylmalate synthase: leuA (ACOJRU_03980).
- Phosphoenolpyruvate => Pyruvate. Nucleoside triphosphate + Pyruvate <=> NDP + Phosphoenolpyruvate (R02320, EC 2.7.1.40). Catalysed by pyruvate kinase: pyk.
- Oxaloacetate => Pyruvate. Oxaloacetate + 2 Sodium cation <=> Pyruvate + CO2 + 2 Sodium cation (R12212, EC 7.2.4.2). Catalysed by oxaloacetate decarboxylase (Na+ extruding) subunit alpha: oadA (ACOJRU_04960).
- Ethanol <=> Acetaldehyde. Ethanol + NADP+ <=> Acetaldehyde + NADPH + H+ (R00746, EC 1.1.1.2). Catalysed by alcohol/geraniol dehydrogenase (NADP+): ahr (ACOJRU_06770).
- (R)-S-Lactoylglutathione <=> Methylglyoxal. (R)-S-Lactoylglutathione <=> Glutathione + Methylglyoxal (R02530, EC 4.4.1.5). Catalysed by lactoylglutathione lyase: gloA (ACOJRU_05345), gloA (ACOJRU_12735).

The pathway described above: Pyruvate metabolism - Alteromonas algae
KEGG pathway aale00620
Class: Metabolism > Carbohydrate metabolism

Modules complete in this genome
- Phosphate acetyltransferase-acetate kinase pathway, acetyl-CoA => acetate (M00579)
- CAM (Crassulacean acid metabolism), dark (M00168)
- Pyruvate oxidation, pyruvate => acetyl-CoA (M00307)
